L-glutamate biosynthesis IV

Organism: Quercus suber
Source: CorkoakCyc enzyme list, placed on PMN pathways by enzyme name (computationally predicted pathway/genome database)

Steps:
1. L-glutamine + 2-oxoglutarate + NADH + H+ => 2 L-glutamate + NAD+ (EC 1.4.1.14; GLUTAMATE-SYNTHASE-NADH-RXN)
   enzyme: glutamate synthase, encoded by LOC112017959, LOC112018592, LOC111992047

Genes (3): LOC112017959, LOC112018592, LOC111992047

Identifier: GLUGLNSYN-PWY
Synonyms: L-glutamate biosynthesis from L-glutamine
Pathway class: L-glutamate Biosynthesis
Part of: ammonia assimilation cycle I
Linked pathways: L-glutamine -> L-glutamine biosynthesis I
Evidence in the reference record: author statement, computational

Summary (from the reference record of this pathway):
Glutamate synthase (glutamine-oxoglutarate aminotransferase, GOGAT) is an important enzyme involved in ammonia (nitrogen) assimilation. Arabidopsis, like many other plants, has both NADH-dependent and Ferredoxin-dependent GOGAT (Fd-GOGAT). The ferredoxin-dependent GOGAT is the predominant form found in Arabidopsis (glutamate biosynthesis V).
